Target: Inha
Organism: Mus musculus (translated from human by orthology)
Identifier: Q04997
Protein name: Inhibin alpha chain

Regulation collected from pathway and interaction resources:
1. Gata4 (Transcription factor GATA-4) induces transcription of Inha [ExTRI, NTNU.Curated; PMID 10067876, 12533404, 16720723]
2. Ctnnb1 (Catenin beta-1) induces transcription of Inha [TFactS; PMID 12732619, 12861022]
3. Creb1 (Cyclic AMP-responsive element-binding protein 1) induces transcription of Inha [ExTRI, NTNU.Curated; PMID 16269517]
4. Gata1 (Erythroid transcription factor) induces transcription of Inha [HOCOMOCO, ORegAnno, TFactS, DoRothEA confidence C; PMID 22951020]
5. Nr4a1 (Nuclear receptor subfamily 4 group A member 1) induces transcription of Inha [ExTRI, NTNU.Curated; PMID 23836374]
6. Nr5a2 induces transcription of Inha [NTNU.Curated; PMID 10628748]
7. Smad2 (SMAD family member 2) induces transcription of Inha [ExTRI, NTNU.Curated; PMID 16720723]
8. Smad3 (SMAD family member 3) induces transcription of Inha [ExTRI, NTNU.Curated; PMID 16720723]
9. Binding partners, no direction known: Fst [HPRD, Wang; PMID 2036994]; Inhba [HPRD, SPIKE; PMID 11134153, 16189514]